# Glycerophospholipid metabolism - Clostridium neonatale
KEGG pathway cnn00564
Organism: Clostridium neonatale (Prokaryotes > Bacteria > Clostridia > Clostridium)
Projected from a reference pathway through KEGG orthologs, so not all of it need apply to this organism.
Class: Metabolism > Lipid metabolism

[Phosphatidylethanolamine (PE) biosynthesis, PA => PS => PE (module M00093, complete in this genome)]
1) Phosphatidate => CDP-diacylglycerol. CTP + Phosphatidate <=> Diphosphate + CDP-diacylglycerol (R01799, EC 2.7.7.41). Catalysed by phosphatidate cytidylyltransferase: cdsA (CNEO_3329).
2) CDP-diacylglycerol => Phosphatidylserine. CDP-diacylglycerol + L-Serine <=> CMP + Phosphatidylserine (R01800, EC 2.7.8.8). Catalysed by CDP-diacylglycerol---serine O-phosphatidyltransferase: pss (CNEO_1002).
3) Phosphatidylserine => Phosphatidylethanolamine. Phosphatidylserine <=> Phosphatidylethanolamine + CO2 (R02055, EC 4.1.1.65). Catalysed by phosphatidylserine decarboxylase: CNEO_0041.

[Further reactions]
  1,2-Diacyl-sn-glycerol => Phosphatidate. ATP + 1,2-Diacyl-sn-glycerol <=> ADP + Phosphatidate (R02240, EC 2.7.1.107). Catalysed by diacylglycerol kinase (ATP): CNEO_3757.
  sn-Glycero-3-phosphocholine => sn-Glycerol 3-phosphate + Choline. sn-Glycero-3-phosphocholine + H2O <=> Choline + sn-Glycerol 3-phosphate (R01030, EC 3.1.4.46). Catalysed by glycerophosphoryl diester phosphodiesterase: CNEO_2307, CNEO_2658.
  sn-Glycerol 3-phosphate <=> Glycerone phosphate. sn-Glycerol 3-phosphate + NAD+ <=> Glycerone phosphate + NADH + H+ (R00842, EC 1.1.1.94). Catalysed by glycerol-3-phosphate dehydrogenase (NAD(P)+): gpsA (CNEO_3398).
  1-Acyl-sn-glycerol 3-phosphate => Phosphatidate. Phosphatidate + CoA <=> 1-Acyl-sn-glycerol 3-phosphate + Acyl-CoA (R02241, EC 2.3.1.51). Catalysed by 1-acyl-sn-glycerol-3-phosphate acyltransferase: CNEO_1012, CNEO_2609, CNEO_4578.
  Glycerone phosphate => sn-Glycerol 1-phosphate. sn-Glycerol 1-phosphate + NAD+ <=> Glycerone phosphate + NADH + H+ (R05679, EC 1.1.1.261). Catalysed by glycerol-1-phosphate dehydrogenase [NAD(P)+]: CNEO_3571.
  Glycerone phosphate => sn-Glycerol 1-phosphate. sn-Glycerol 1-phosphate + NADP+ <=> Glycerone phosphate + NADPH + H+ (R05680, EC 1.1.1.261). Catalysed by glycerol-1-phosphate dehydrogenase [NAD(P)+]: CNEO_3571.
  sn-Glycerol 3-phosphate <=> Glycerone phosphate. sn-Glycerol 3-phosphate + NADP+ <=> Glycerone phosphate + NADPH + H+ (R00844, EC 1.1.1.94). Catalysed by glycerol-3-phosphate dehydrogenase (NAD(P)+): gpsA.
  sn-Glycerol 3-phosphate <=> Glycerone phosphate. sn-Glycerol 3-phosphate + FAD <=> Glycerone phosphate + FADH2 (R00848, EC 1.1.5.3). Catalysed by glycerol-3-phosphate dehydrogenase: CNEO_1688.
  sn-Glycero-3-phosphoethanolamine => Ethanolamine + sn-Glycerol 3-phosphate. sn-Glycero-3-phosphoethanolamine + H2O <=> Ethanolamine + sn-Glycerol 3-phosphate (R01470, EC 3.1.4.46). Catalysed by glycerophosphoryl diester phosphodiesterase: CNEO_2307, CNEO_2658.
  CDP-diacylglycerol => Phosphatidylglycerophosphate. CDP-diacylglycerol + sn-Glycerol 3-phosphate <=> CMP + Phosphatidylglycerophosphate (R01801, EC 2.7.8.5). Catalysed by CDP-diacylglycerol---glycerol-3-phosphate 3-phosphatidyltransferase: pgsA (CNEO_3305).
  Phosphatidylglycerol => Cardiolipin. 2 Phosphatidylglycerol <=> Cardiolipin + Glycerol (R07390, EC 2.7.8.-). Catalysed by cardiolipin synthase A/B: CNEO_0660, cls (CNEO_2422), cls (CNEO_4132).

[Other genes on the map]
  CNEO_1636: Putative alpha/beta hydrolase family protein [K01048; EC 3.1.1.5]
  CNEO_2194: Putative alpha/beta hydrolase family protein [K01048; EC 3.1.1.5]

[Modules complete in this genome]
  Phosphatidylethanolamine (PE) biosynthesis, PA => PS => PE (M00093)
